D-alanine biosynthesis in Trichococcus palustris

Class: Amino-acid biosynthesis. Proteins placed by automatic annotation (unreviewed entries).

Sub-pathway: D-alanine from L-alanine
Step 1 of 1: alanine racemase (EC 5.1.1.1). Genes: Tpal_1047 (A0A143YHW9)
  L-alanine = D-alanine [RHEA:20249]
